Riboflavin metabolism - Paenibacillus sabinae
KEGG pathway psab00740
Organism: Paenibacillus sabinae (Prokaryotes > Bacteria > Bacilli > Paenibacillus)
Genes are placed on KEGG's reference pathway by orthology. The organism may not use every step.
Class: Metabolism > Metabolism of cofactors and vitamins

Riboflavin biosynthesis, plants and bacteria, GTP => riboflavin/FMN/FAD (module M00125, complete in this genome)
1. GTP => 2,5-Diamino-6-(5-phospho-D-ribosylamino)pyrimidin-4(3H)-one. GTP + 4 H2O <=> Formate + 2,5-Diamino-6-(5-phospho-D-ribosylamino)pyrimidin-4(3H)-one + 2 Orthophosphate (R00425, EC 3.5.4.25). Catalysed by 3,4-dihydroxy 2-butanone 4-phosphate synthase / GTP cyclohydrolase II: PSAB_16150.
2. 2,5-Diamino-6-(5-phospho-D-ribosylamino)pyrimidin-4(3H)-one => 5-Amino-6-(5'-phosphoribosylamino)uracil. 2,5-Diamino-6-(5-phospho-D-ribosylamino)pyrimidin-4(3H)-one + H2O <=> 5-Amino-6-(5'-phosphoribosylamino)uracil + Ammonia (R03459, EC 3.5.4.26). Catalysed by diaminohydroxyphosphoribosylaminopyrimidine deaminase / 5-amino-6-(5-phosphoribosylamino)uracil reductase: PSAB_16160.
3. 5-Amino-6-(5'-phosphoribosylamino)uracil => 5-Amino-6-(5'-phospho-D-ribitylamino)uracil. 5-Amino-6-(5'-phospho-D-ribitylamino)uracil + NADP+ <=> 5-Amino-6-(5'-phosphoribosylamino)uracil + NADPH + H+ (R03458, EC 1.1.1.193). Catalysed by diaminohydroxyphosphoribosylaminopyrimidine deaminase / 5-amino-6-(5-phosphoribosylamino)uracil reductase: PSAB_16160.
4. 5-Amino-6-(5'-phospho-D-ribitylamino)uracil => 5-Amino-6-(1-D-ribitylamino)uracil. 5-Amino-6-(5'-phospho-D-ribitylamino)uracil + H2O <=> 5-Amino-6-(1-D-ribitylamino)uracil + Orthophosphate (R07280, EC 3.1.3.104). Catalysed by 5-amino-6-(5-phospho-D-ribitylamino)uracil phosphatase: PSAB_19770.
5. New starting compound: D-Ribulose 5-phosphate => L-3,4-Dihydroxybutan-2-one 4-phosphate. D-Ribulose 5-phosphate <=> L-3,4-Dihydroxybutan-2-one 4-phosphate + Formate (R07281, EC 4.1.99.12). Catalysed by 3,4-dihydroxy 2-butanone 4-phosphate synthase / GTP cyclohydrolase II: PSAB_16150.
6. 5-Amino-6-(1-D-ribitylamino)uracil + L-3,4-Dihydroxybutan-2-one 4-phosphate => 6,7-Dimethyl-8-(D-ribityl)lumazine. 5-Amino-6-(1-D-ribitylamino)uracil + L-3,4-Dihydroxybutan-2-one 4-phosphate <=> 6,7-Dimethyl-8-(D-ribityl)lumazine + 2 H2O + Orthophosphate (R04457, EC 2.5.1.78). Catalysed by 6,7-dimethyl-8-ribityllumazine synthase: PSAB_16145.
7. 6,7-Dimethyl-8-(D-ribityl)lumazine => Riboflavin. 2 6,7-Dimethyl-8-(D-ribityl)lumazine <=> Riboflavin + 5-Amino-6-(1-D-ribitylamino)uracil (R00066, EC 2.5.1.9). Catalysed by riboflavin synthase: PSAB_16155.
8. Riboflavin => FMN. ATP + Riboflavin <=> ADP + FMN (R00549, EC 2.7.1.26). Catalysed by riboflavin kinase / FMN adenylyltransferase: PSAB_14530.
9. FMN => FAD. ATP + FMN <=> Diphosphate + FAD (R00161, EC 2.7.7.2). Catalysed by riboflavin kinase / FMN adenylyltransferase: PSAB_14530.

Further reactions
- FMN => Reduced FMN. Reduced FMN + NAD+ <=> FMN + NADH + H+ (R05705, EC 1.5.1.39). Catalysed by FMN reductase [NAD(P)H]: PSAB_09310.
- Dimethylallyl phosphate + Reduced FMN => Prenylated FMNH2. Dimethylallyl phosphate + Reduced FMN <=> Prenylated FMNH2 + Orthophosphate (R11225, EC 2.5.1.129). Catalysed by flavin prenyltransferase: PSAB_15900.
- FMN => Reduced FMN. Reduced FMN + NADP+ <=> FMN + NADPH + H+ (R05706, EC 1.5.1.38, 1.5.1.39). Catalysed by FMN reductase: PSAB_01815; FMN reductase (NADPH): PSAB_01565; FMN reductase [NAD(P)H]: PSAB_09310.
- Dimethylallyl diphosphate => Dimethylallyl phosphate. Dimethylallyl diphosphate + H2O <=> Dimethylallyl phosphate + Orthophosphate (R12896, EC 3.6.1.-). Catalysed by ADP-ribose diphosphatase: PSAB_16450.
- Prenol => Dimethylallyl phosphate. Prenol + ATP <=> Dimethylallyl phosphate + ADP (R12897, EC 2.7.1.-). Catalysed by hydroxyethylthiazole kinase: PSAB_11420.

Modules complete in this genome
- Riboflavin biosynthesis, plants and bacteria, GTP => riboflavin/FMN/FAD (M00125)
